L-leucine biosynthesis in Shewanella woodyi ATCC 51908

Class: Amino-acid biosynthesis. Proteins placed by automatic annotation (unreviewed entries).

Sub-pathway: L-leucine from 3-methyl-2-oxobutanoate
Step 3 of 4: 3-isopropylmalate dehydrogenase (EC 1.1.1.85). Genes: leuB (Swoo_4549, B1KKZ3)
  (2R,3S)-3-isopropylmalate + NAD(+) = 4-methyl-2-oxopentanoate + CO2 + NADH [RHEA:32271]
Step 4 of 4: branched-chain-amino-acid transaminase (EC 2.6.1.42). Genes: Swoo_0406 (B1KPD5), ilvE (Swoo_0444, B1KQ87)
  L-isoleucine + 2-oxoglutarate = (S)-3-methyl-2-oxopentanoate + L-glutamate [RHEA:24801]
  L-valine + 2-oxoglutarate = 3-methyl-2-oxobutanoate + L-glutamate [RHEA:24813]
  L-leucine + 2-oxoglutarate = 4-methyl-2-oxopentanoate + L-glutamate [RHEA:18321]
